Carbon fixation in photosynthetic organisms - Parabacteroides absconsus
KEGG pathway pabc00710
Organism: Parabacteroides absconsus (Prokaryotes > Bacteria > Bacteroidota > Parabacteroides)
Derived from the reference map by orthology, which does not show that the pathway is active here.
Only part of this genome's gene assignments is listed here.
Class: Metabolism > Energy metabolism

[Reactions]
- 3-Phospho-D-glyceroyl phosphate => D-Glyceraldehyde 3-phosphate. D-Glyceraldehyde 3-phosphate + Orthophosphate + NAD+ <=> 3-Phospho-D-glyceroyl phosphate + NADH + H+ (R01061, EC 1.2.1.12). Catalysed by glyceraldehyde 3-phosphate dehydrogenase (phosphorylating): gap (NEE14_006650).
- D-Glyceraldehyde 3-phosphate <=> Glycerone phosphate (R01015, EC 5.3.1.1). Catalysed by triosephosphate isomerase (TIM): tpiA (NEE14_013620).
- D-Glyceraldehyde 3-phosphate + Glycerone phosphate => D-Fructose 1,6-bisphosphate. D-Fructose 1,6-bisphosphate <=> Glycerone phosphate + D-Glyceraldehyde 3-phosphate (R01068, EC 4.1.2.13). Catalysed by fructose-bisphosphate aldolase, class II: NEE14_007080.
- D-Fructose 1,6-bisphosphate => D-Fructose 6-phosphate. D-Fructose 1,6-bisphosphate + H2O <=> D-Fructose 6-phosphate + Orthophosphate (R00762, EC 3.1.3.11). Catalysed by fructose-1,6-bisphosphatase III: NEE14_010065.
- D-Erythrose 4-phosphate + Glycerone phosphate => Sedoheptulose 1,7-bisphosphate. Sedoheptulose 1,7-bisphosphate <=> Glycerone phosphate + D-Erythrose 4-phosphate (R01829, EC 4.1.2.13). Catalysed by fructose-bisphosphate aldolase, class II: NEE14_007080.
- D-Ribose 5-phosphate <=> D-Ribulose 5-phosphate (R01056, EC 5.3.1.6). Catalysed by ribose 5-phosphate isomerase B: rpiB (NEE14_004060).
- D-Xylulose 5-phosphate => D-Ribulose 5-phosphate. D-Ribulose 5-phosphate <=> D-Xylulose 5-phosphate (R01529, EC 5.1.3.1). Catalysed by ribulose-phosphate 3-epimerase: rpe (NEE14_000925).
- Pyruvate => Phosphoenolpyruvate. ATP + Pyruvate + Orthophosphate <=> AMP + Phosphoenolpyruvate + Diphosphate (R00206, EC 2.7.9.1). Catalysed by pyruvate, orthophosphate dikinase: ppdK (NEE14_001640).
- Oxaloacetate => Phosphoenolpyruvate. ATP + Oxaloacetate <=> ADP + Phosphoenolpyruvate + CO2 (R00341, EC 4.1.1.49). Catalysed by phosphoenolpyruvate carboxykinase (ATP): pckA (NEE14_012535).

[Modules complete in this genome]
- CAM (Crassulacean acid metabolism), light (M00169)
